One subsystem of EMBL GEMs Mycobacterium sinense JDM601, a genome-scale metabolic model of Mycobacterium sinense JDM601: 8 reactions and 12 genes.
The model file names no subsystems; reactions are grouped by the subsystem or pathway that their identifiers have in BiGG, VMH, KEGG or MetaCyc, so a group may be only a fragment of its pathway.

1. Allantoinase, EC 3.5.2.5
   Allantoin + H2O → Allantoate + H+  (cytosol)
   Genes: WP_013827379.1 or WP_013827848.1

2. Cyanate aminohydrolase, EC 4.2.1.104
   Cyanate + 3 H+ + Bicarbonate → 2 CO2 + Ammonium  (cytosol)
   Genes: WP_013827595.1

3. Carboxylic acid dissociation
   CO2 + H2O ⇌ Carbonic acid  (cytosol)
   Genes: WP_013827500.1 or WP_013830803.1

4. Nitric oxide dioxygenase, EC 1.14.12.17
   NADH + 2 Nitric oxide + 2 O2 → H+ + NAD+ + 2 Nitrate  (cytosol)
   Genes: WP_013827019.1 or WP_013829802.1 or WP_013829895.1

5. Nitric Oxide reductase (cytochrome b) periplasmic
   Menaquinol 8 [cytosol] + 2 Nitric oxide [periplasm] → Menaquinone 8 [cytosol] + H2O [periplasm] + Nitrous oxide [periplasm]
   Genes: WP_041318441.1

6. Nitrite reductase (NADH)
   4 H+ + 3 NADH + Nitrite → H2O + 3 NAD+ + Ammonium hydroxide  (cytosol)
   Genes: WP_013827184.1 and WP_013828455.1 and WP_049792812.1

7. Nitrite reductase (NADPH), EC 1.7.1.4
   4 H+ + 3 NADPH + Nitrite → H2O + 3 NADP+ + Ammonium hydroxide  (cytosol)
   Genes: WP_013827184.1 and WP_013828455.1 and WP_049792812.1

8. Ureidoglycolate hydrolase, EC 3.5.3.19
   2 H+ + H2O + (-)-Ureidoglycolate → CO2 + Glyoxylate + 2 Ammonium  (cytosol)

Subsystem: Nitrogen metabolism